One subsystem of EMBL GEMs Deinococcus geothermalis DSM 11300, a genome-scale metabolic model of Deinococcus geothermalis DSM 11300: 102 reactions and 39 genes.
The model file names no subsystems; reactions are grouped by the subsystem or pathway that their identifiers have in BiGG, VMH, KEGG or MetaCyc, so a group may be only a fragment of its pathway.

- Acetoacetyl-ACP + H+ + NADPH ⇌ (3R)-3-Hydroxyacyl-[acyl-carrier protein] + NADP+ in the cytosol. 3-oxoacyl-[acyl-carrier-protein] reductase (n-C4:0) (EC 1.1.1.100), encoded by WP_011525653.1 or WP_011529581.1 or WP_011529833.1 or WP_011529960.1 or WP_011530461.1.
- (3R)-3-Hydroxyacyl-[acyl-carrier protein] → But-2-enoyl-[acyl-carrier protein] + H2O in the cytosol. 3-hydroxyacyl-[acyl-carrier-protein] dehydratase (n-C4:0) (EC 4.2.1.58), encoded by WP_011530316.1.
- But-2-enoyl-[acyl-carrier protein] + H+ + NADPH → Butyryl-ACP (n-C4:0ACP) + NADP+ in the cytosol. Enoyl-[acyl-carrier-protein] reductase (NADPH) (n-C4:0) (EC 2.3.1.86), encoded by WP_011529409.1.
- Butyryl-ACP (n-C4:0ACP) + H+ + Malonyl-[acyl-carrier protein] → 3-Oxohexanoyl-[acyl-carrier protein] + Acyl carrier protein + CO2 in the cytosol. 3-oxoacyl-[acyl-carrier-protein] synthase (n-C6:0) (EC 2.3.1.86), encoded by WP_011529579.1 or WP_011529583.1 or WP_011530811.1.
- 3-Oxohexanoyl-[acyl-carrier protein] + H+ + NADPH ⇌ (R)-3-Hydroxyhexanoyl-[acyl-carrier protein] + NADP+ in the cytosol. 3-oxoacyl-[acyl-carrier-protein] reductase (n-C6:0) (EC 2.3.1.86), encoded by WP_011525653.1 or WP_011529581.1 or WP_011529833.1 or WP_011529960.1 or WP_011530461.1.
- (R)-3-Hydroxyhexanoyl-[acyl-carrier protein] → H2O + Trans-Hex-2-enoyl-[acyl-carrier protein] in the cytosol. 3-hydroxyacyl-[acyl-carrier-protein] dehydratase (n-C6:0) (EC 4.2.1.59), encoded by WP_011530316.1.
- H+ + NADPH + Trans-Hex-2-enoyl-[acyl-carrier protein] → Hexanoyl-ACP (n-C6:0ACP) + NADP+ in the cytosol. Enoyl-[acyl-carrier-protein] reductase (NADPH) (n-C6:0) (EC 2.3.1.86), encoded by WP_011529409.1.
- H+ + Hexanoyl-ACP (n-C6:0ACP) + Malonyl-[acyl-carrier protein] → 3-Oxooctanoyl-[acyl-carrier protein] + Acyl carrier protein + CO2 in the cytosol. 3-oxoacyl-[acyl-carrier-protein] synthase (n-C8:0) (EC 2.3.1.86), encoded by WP_011529579.1 or WP_011529583.1 or WP_011530811.1.
- 3-Oxooctanoyl-[acyl-carrier protein] + H+ + NADPH ⇌ (R)-3-Hydroxyoctanoyl-[acyl-carrier protein] + NADP+ in the cytosol. 3-oxoacyl-[acyl-carrier-protein] reductase (n-C8:0) (EC 2.3.1.86), encoded by WP_011525653.1 or WP_011529581.1 or WP_011529833.1 or WP_011529960.1 or WP_011530461.1.
- (R)-3-Hydroxyoctanoyl-[acyl-carrier protein] → H2O + Trans-Oct-2-enoyl-[acyl-carrier protein] in the cytosol. 3-hydroxyacyl-[acyl-carrier-protein] dehydratase (n-C8:0) (EC 4.2.1.59), encoded by WP_011530316.1.
- H+ + NADPH + Trans-Oct-2-enoyl-[acyl-carrier protein] → NADP+ + Octanoyl-ACP (n-C8:0ACP) in the cytosol. Enoyl-[acyl-carrier-protein] reductase (NADPH) (n-C8:0) (EC 2.3.1.86), encoded by WP_011529409.1.
- H+ + Malonyl-[acyl-carrier protein] + Octanoyl-ACP (n-C8:0ACP) → 3-Oxodecanoyl-[acyl-carrier protein] + Acyl carrier protein + CO2 in the cytosol. 3-oxoacyl-[acyl-carrier-protein] synthase (n-C10:0) (EC 2.3.1.86), encoded by WP_011529579.1 or WP_011529583.1 or WP_011530811.1.
- 3-Oxodecanoyl-[acyl-carrier protein] + H+ + NADPH ⇌ (R)-3-Hydroxydecanoyl-[acyl-carrier protein] + NADP+ in the cytosol. 3-oxoacyl-[acyl-carrier-protein] reductase (n-C10:0) (EC 2.3.1.86), encoded by WP_011525653.1 or WP_011529581.1 or WP_011529833.1 or WP_011529960.1 or WP_011530461.1.
- (R)-3-Hydroxydecanoyl-[acyl-carrier protein] → H2O + Trans-Dec-2-enoyl-[acyl-carrier protein] in the cytosol. 3-hydroxyacyl-[acyl-carrier-protein] dehydratase (n-C10:0) (EC 4.2.1.59), encoded by WP_011530316.1.
- H+ + NADPH + Trans-Dec-2-enoyl-[acyl-carrier protein] → Decanoyl-ACP (n-C10:0ACP) + NADP+ in the cytosol. Enoyl-[acyl-carrier-protein] reductase (NADPH) (n-C10:0) (EC 2.3.1.86), encoded by WP_011529409.1.
- Decanoyl-ACP (n-C10:0ACP) + H+ + Malonyl-[acyl-carrier protein] → 3-Oxododecanoyl-[acyl-carrier protein] + Acyl carrier protein + CO2 in the cytosol. 3-oxoacyl-[acyl-carrier-protein] synthase (n-C12:0) (EC 2.3.1.86), encoded by WP_011529579.1 or WP_011529583.1 or WP_011530811.1.
- 3-Oxododecanoyl-[acyl-carrier protein] + H+ + NADPH ⇌ (R)-3-Hydroxydodecanoyl-[acyl-carrier protein] + NADP+ in the cytosol. 3-oxoacyl-[acyl-carrier-protein] reductase (n-C12:0) (EC 2.3.1.86), encoded by WP_011525653.1 or WP_011529581.1 or WP_011529833.1 or WP_011529960.1 or WP_011530461.1.
- (R)-3-Hydroxydodecanoyl-[acyl-carrier protein] → H2O + Trans-Dodec-2-enoyl-[acyl-carrier protein] in the cytosol. 3-hydroxyacyl-[acyl-carrier-protein] dehydratase (n-C12:0) (EC 4.2.1.59), encoded by WP_011530316.1.
- H+ + NADPH + Trans-Dodec-2-enoyl-[acyl-carrier protein] → Dodecanoyl-ACP (n-C12:0ACP) + NADP+ in the cytosol. Enoyl-[acyl-carrier-protein] reductase (NADPH) (n-C12:0) (EC 2.3.1.86), encoded by WP_011529409.1.
- Dodecanoyl-ACP (n-C12:0ACP) + H+ + Malonyl-[acyl-carrier protein] → 3-Oxotetradecanoyl-[acyl-carrier protein] + Acyl carrier protein + CO2 in the cytosol. 3-oxoacyl-[acyl-carrier-protein] synthase (n-C14:0) (EC 2.3.1.86), encoded by WP_011529579.1 or WP_011529583.1 or WP_011530811.1.
- 3-Oxotetradecanoyl-[acyl-carrier protein] + H+ + NADPH ⇌ (R)-3-Hydroxytetradecanoyl-[acyl-carrier protein] + NADP+ in the cytosol. 3-oxoacyl-[acyl-carrier-protein] reductase (n-C14:0) (EC 2.3.1.86), encoded by WP_011525653.1 or WP_011529581.1 or WP_011529833.1 or WP_011529960.1 or WP_011530461.1.
- (R)-3-Hydroxytetradecanoyl-[acyl-carrier protein] → H2O + Trans-Tetradec-2-enoyl-[acyl-carrier protein] in the cytosol. 3-hydroxyacyl-[acyl-carrier-protein] dehydratase (n-C14:0) (EC 4.2.1.59), encoded by WP_011530316.1.
- H+ + NADPH + Trans-Tetradec-2-enoyl-[acyl-carrier protein] → Myristoyl-ACP (n-C14:0ACP) + NADP+ in the cytosol. Enoyl-[acyl-carrier-protein] reductase (NADPH) (n-C14:0) (EC 2.3.1.86), encoded by WP_011529409.1.
- H+ + Malonyl-[acyl-carrier protein] + Myristoyl-ACP (n-C14:0ACP) → 3-Oxohexadecanoyl-[acyl-carrier protein] + Acyl carrier protein + CO2 in the cytosol. 3-oxoacyl-[acyl-carrier-protein] synthase (n-C16:0) (EC 2.3.1.86), encoded by WP_011529579.1 or WP_011529583.1 or WP_011530811.1.
- 3-Oxohexadecanoyl-[acyl-carrier protein] + H+ + NADPH ⇌ R-3-hydroxypalmitoyl-[acyl-carrier protein] + NADP+ in the cytosol. 3-oxoacyl-[acyl-carrier-protein] reductase (n-C16:0) (EC 2.3.1.86), encoded by WP_011525653.1 or WP_011529581.1 or WP_011529833.1 or WP_011529960.1 or WP_011530461.1.
- R-3-hydroxypalmitoyl-[acyl-carrier protein] → H2O + Trans-Hexadec-2-enoyl-[acyl-carrier protein] in the cytosol. 3-hydroxyacyl-[acyl-carrier-protein] dehydratase (n-C16:0) (EC 4.2.1.59), encoded by WP_011530316.1.
- H+ + NADPH + Trans-Hexadec-2-enoyl-[acyl-carrier protein] → NADP+ + Palmitoyl-ACP (n-C16:0ACP) in the cytosol. Enoyl-[acyl-carrier-protein] reductase (NADPH) (n-C16:0) (EC 1.3.1.10), encoded by WP_011529409.1.
- H+ + Malonyl-[acyl-carrier protein] + Palmitoyl-ACP (n-C16:0ACP) → 3-Oxooctadecanoyl-[acyl-carrier protein] + Acyl carrier protein + CO2 in the cytosol. 3-oxoacyl-[acyl-carrier-protein] synthase (n-C18:0) (EC 2.3.1.41), encoded by WP_011529579.1 or WP_011529583.1 or WP_011530811.1.
- 3-Oxooctadecanoyl-[acyl-carrier protein] + H+ + NADPH ⇌ (R)-3-Hydroxyoctadecanoyl-[acyl-carrier protein] + NADP+ in the cytosol. 3-oxoacyl-[acyl-carrier-protein] reductase (n-C18:0) (EC 1.1.1.100), encoded by WP_011525653.1 or WP_011529581.1 or WP_011529833.1 or WP_011529960.1 or WP_011530461.1.
- (R)-3-Hydroxyoctadecanoyl-[acyl-carrier protein] → H2O + Trans-octadec-2-enoyl-[acyl-carrier protein] in the cytosol. 3-hydroxyacyl-[acyl-carrier-protein] dehydratase (n-C18:0) (EC 4.2.1.61), encoded by WP_011530316.1.
- H+ + NADPH + Trans-octadec-2-enoyl-[acyl-carrier protein] → NADP+ + Octadecanoyl-ACP (n-C18:0ACP) in the cytosol. Enoyl-[acyl-carrier-protein] reductase (NADPH) (n-C18:0) (EC 1.3.1.10), encoded by WP_011529409.1.
- Acyl carrier protein + ATP + Tetradecanoate (n-C14:0) → AMP + Myristoyl-ACP (n-C14:0ACP) + Diphosphate in the cytosol. Acyl-[acyl-carrier-protein] synthetase (n-C14:0) (EC 6.2.1.20), encoded by WP_011530520.1 or WP_011531420.1 or (WP_011529582.1 and WP_011531420.1).
- Acyl carrier protein + ATP + Tetradecenoate (n-C14:1) → AMP + Diphosphate + Cis-tetradec-7-enoyl-[acyl-carrier protein] (n-C14:1) in the cytosol. Acyl-[acyl-carrier-protein] synthetase  (n-C14:1) (EC 6.2.1.20), encoded by WP_011530520.1 or WP_011531420.1 or (WP_011529582.1 and WP_011531420.1).
- H+ + Malonyl-[acyl-carrier protein] + Cis-tetradec-7-enoyl-[acyl-carrier protein] (n-C14:1) → 3-oxo-cis-palm-9-eoyl-[acyl-carrier protein] + Acyl carrier protein + CO2 in the cytosol. 3-oxoacyl-[acyl-carrier-protein] synthase (n-C16:1) (EC 2.3.1.41), encoded by WP_011529579.1 or WP_011529583.1 or WP_011530811.1.
- 3-oxo-cis-palm-9-eoyl-[acyl-carrier protein] + H+ + NADPH → (R)-3-hydroxy-cis-palm-9-eoyl-[acyl-carrier protein] + NADP+ in the cytosol. 3-oxoacyl-[acyl-carrier-protein] reductase (n-C16:1) (EC 1.1.1.100), encoded by WP_011525653.1 or WP_011529581.1 or WP_011529833.1 or WP_011529960.1 or WP_011530461.1.
- (R)-3-hydroxy-cis-palm-9-eoyl-[acyl-carrier protein] → H2O + Trans-3-cis-9-palmitoleoyl-[acyl-carrier protein] in the cytosol. 3-hydroxyacyl-[acyl-carrier-protein] dehydratase (n-C16:1) (EC 4.2.1.61), encoded by WP_011530316.1.
- H+ + NADPH + Trans-3-cis-9-palmitoleoyl-[acyl-carrier protein] → Cis-hexadec-9-enoyl-[acyl-carrier protein] (n-C16:1) + NADP+ in the cytosol. Enoyl-[acyl-carrier-protein] reductase (NADPH) (n-C16:1) (EC 1.3.1.10), encoded by WP_011529409.1.
- H+ + Cis-hexadec-9-enoyl-[acyl-carrier protein] (n-C16:1) + Malonyl-[acyl-carrier protein] → 3-oxo-cis-vacc-11-enoyl-[acyl-carrier protein] + Acyl carrier protein + CO2 in the cytosol. 3-oxoacyl-[acyl-carrier-protein] synthase (n-C18:1) (EC 2.3.1.179), encoded by WP_011529579.1 or WP_011529583.1 or WP_011530811.1.
- 3-oxo-cis-vacc-11-enoyl-[acyl-carrier protein] + H+ + NADPH → (R)-3-hydroxy-cis-vacc-11-enoyl-[acyl-carrier protein] + NADP+ in the cytosol. 3-oxoacyl-[acyl-carrier-protein] reductase (n-C18:1) (EC 1.1.1.100), encoded by WP_011525653.1 or WP_011529581.1 or WP_011529833.1 or WP_011529960.1 or WP_011530461.1.
- (R)-3-hydroxy-cis-vacc-11-enoyl-[acyl-carrier protein] → H2O + Trans-3-cis-11-vacceoyl-[acyl-carrier protein] in the cytosol. 3-hydroxyacyl-[acyl-carrier-protein] dehydratase (n-C18:1) (EC 4.2.1.61), encoded by WP_011530316.1.
- H+ + NADPH + Trans-3-cis-11-vacceoyl-[acyl-carrier protein] → NADP+ + Cis-octadec-11-enoyl-[acyl-carrier protein] (n-C18:1) in the cytosol. Enoyl-[acyl-carrier-protein] reductase (NADPH) (n-C18:1) (EC 1.3.1.10), encoded by WP_011529409.1.
- Acyl carrier protein + ATP + Hexadecanoate (n-C16:0) → AMP + Palmitoyl-ACP (n-C16:0ACP) + Diphosphate in the cytosol. Acyl-[acyl-carrier-protein] synthetase  (n-C16:0) (EC 6.2.1.20), encoded by WP_011530520.1 or WP_011531420.1 or (WP_011529582.1 and WP_011531420.1).
- Acyl carrier protein + ATP + Hexadecenoate (n-C16:1) → AMP + Cis-hexadec-9-enoyl-[acyl-carrier protein] (n-C16:1) + Diphosphate in the cytosol. Acyl-[acyl-carrier-protein] synthetase  (n-C16:1), encoded by WP_011530520.1 or WP_011531420.1 or (WP_011529582.1 and WP_011531420.1).
- Acyl carrier protein + ATP + Octadecenoate (n-C18:1) → AMP + Cis-octadec-11-enoyl-[acyl-carrier protein] (n-C18:1) + Diphosphate in the cytosol. Acyl-[acyl-carrier-protein] synthetase  (n-C18:1), encoded by WP_011530520.1 or WP_011531420.1 or (WP_011529582.1 and WP_011531420.1).
- Acyl carrier protein + ATP + Octadecanoate (n-C18:0) → AMP + Octadecanoyl-ACP (n-C18:0ACP) + Diphosphate in the cytosol. Acyl-[acyl-carrier-protein] synthetase  (n-C18:0) (EC 6.2.1.20), encoded by WP_011530520.1 or (WP_011529582.1 and WP_011531420.1).
- Acyl carrier protein + ATP + Dodecanoate (n-C12:0) → AMP + Dodecanoyl-ACP (n-C12:0ACP) + Diphosphate in the cytosol. Acyl-[acyl-carrier-protein] synthetase  (n-C12:0) (EC 6.2.1.), encoded by WP_011530520.1 or (WP_011529582.1 and WP_011531420.1).
- Acyl carrier protein + ATP + Decanoate (n-C10:0) → AMP + Decanoyl-ACP (n-C10:0ACP) + Diphosphate in the cytosol. Acyl-[acyl-carrier-protein] synthetase  (n-C10:0) (EC 6.2.1.20), encoded by WP_011530520.1 or (WP_011529582.1 and WP_011531420.1).
- Acyl carrier protein + ATP + Octanoate (n-C8:0) → AMP + Octanoyl-ACP (n-C8:0ACP) + Diphosphate in the cytosol. Acyl-[acyl-carrier-protein] synthetase  (n-C8:0) (EC 6.2.1.), encoded by WP_011530520.1 or (WP_011529582.1 and WP_011531420.1).
- H2O + Octanoyl-ACP (n-C8:0ACP) → Acyl carrier protein + H+ + Octanoate (n-C8:0) in the cytosol. Fatty-acyl-ACP hydrolase (EC 3.1.2.21), no gene assigned.
- Trans-Dec-2-enoyl-[acyl-carrier protein] ⇌ Cis-dec-3-enoyl-[acyl-carrier protein] (n-C10:1) in the cytosol. Trans-2-decenoyl-ACP isomerase, no gene assigned.
- Cis-dec-3-enoyl-[acyl-carrier protein] (n-C10:1) + H+ + Malonyl-[acyl-carrier protein] → 3-oxo-cis-dodec-5-enoyl-[acyl-carrier protein] + Acyl carrier protein + CO2 in the cytosol. 3-oxoacyl-[acyl-carrier-protein] synthase (n-C12:1) (EC 2.3.1.41), encoded by WP_011529579.1 or WP_011529583.1 or WP_011530811.1.
- 3-oxo-cis-dodec-5-enoyl-[acyl-carrier protein] + H+ + NADPH → (R)-3-hydroxy-cis-dodec-5-enoyl-[acyl-carrier protein] + NADP+ in the cytosol. 3-oxoacyl-[acyl-carrier-protein] reductase (n-C12:1) (EC 1.1.1.100), encoded by WP_011525653.1 or WP_011529581.1 or WP_011529833.1 or WP_011529960.1 or WP_011530461.1.
- (R)-3-hydroxy-cis-dodec-5-enoyl-[acyl-carrier protein] → H2O + Trans-3-cis-5-dodecenoyl-[acyl-carrier protein] in the cytosol. 3-hydroxyacyl-[acyl-carrier-protein] dehydratase (n-C12:1) (EC 4.2.1.61), encoded by WP_011530316.1.
- H+ + NADPH + Trans-3-cis-5-dodecenoyl-[acyl-carrier protein] → Cis-dodec-5-enoyl-[acyl-carrier protein] (n-C12:1) + NADP+ in the cytosol. Enoyl-[acyl-carrier-protein] reductase (NADPH) (n-C12:1) (EC 1.3.1.10), encoded by WP_011529409.1.
- Cis-dodec-5-enoyl-[acyl-carrier protein] (n-C12:1) + H+ + Malonyl-[acyl-carrier protein] → 3-oxo-cis-myristol-7-eoyl-[acyl-carrier protein] + Acyl carrier protein + CO2 in the cytosol. 3-oxoacyl-[acyl-carrier-protein] synthase (n-C14:1) (EC 2.3.1.41), encoded by WP_011529579.1 or WP_011529583.1 or WP_011530811.1.
- 3-oxo-cis-myristol-7-eoyl-[acyl-carrier protein] + H+ + NADPH → (R)-3-hydroxy-cis-myristol-7-eoyl-[acyl-carrier protein] + NADP+ in the cytosol. 3-oxoacyl-[acyl-carrier-protein] reductase (n-C14:1) (EC 1.1.1.100), encoded by WP_011525653.1 or WP_011529581.1 or WP_011529833.1 or WP_011529960.1 or WP_011530461.1.
- (R)-3-hydroxy-cis-myristol-7-eoyl-[acyl-carrier protein] → H2O + Trans-3-cis-7-myristoleoyl-[acyl-carrier protein] in the cytosol. 3-hydroxyacyl-[acyl-carrier-protein] dehydratase (n-C14:1) (EC 4.2.1.61), encoded by WP_011530316.1.
- H+ + NADPH + Trans-3-cis-7-myristoleoyl-[acyl-carrier protein] → NADP+ + Cis-tetradec-7-enoyl-[acyl-carrier protein] (n-C14:1) in the cytosol. Enoyl-[acyl-carrier-protein] reductase (NADPH) (n-C14:1) (EC 1.3.1.10), encoded by WP_011529409.1.
- 2 D-Alanine + ATP ⇌ ADP + D-Alanyl-D-alanine + H+ + Phosphate in the cytosol. D-alanine-D-alanine ligase (reversible) (EC 6.3.2.4), encoded by WP_011531240.1.
- D-Alanyl-D-alanine + ATP + UDP-N-acetylmuramoyl-L-alanyl-D-gamma-glutamyl-meso-2,6-diaminopimelate → ADP + H+ + Phosphate + UDP-N-acetylmuramoyl-L-alanyl-D-glutamyl-meso-2,6-diaminopimeloyl-D-alanyl-D-alanine in the cytosol. UDP-N-acetylmuramoyl-L-alanyl-D-glutamyl-meso-2,6-diaminopimeloyl-D-alanyl-D-alanine synthetase (EC 6.3.2.10), encoded by WP_011530849.1.
- Undecaprenyl phosphate + UDP-N-acetylmuramoyl-L-alanyl-D-glutamyl-meso-2,6-diaminopimeloyl-D-alanyl-D-alanine → Undecaprenyl-diphospho-N-acetylmuramoyl-L-alanyl-D-glutamyl-meso-2,6-diaminopimeloyl-D-alanyl-D-alanine + UMP in the cytosol. Phospho-N-acetylmuramoyl-pentapeptide-transferase (meso-2,6-diaminopimelate) (EC 2.7.8.13), encoded by WP_041221707.1.
- UDP-N-acetyl-D-glucosamine + Undecaprenyl-diphospho-N-acetylmuramoyl-L-alanyl-D-glutamyl-meso-2,6-diaminopimeloyl-D-alanyl-D-alanine → H+ + Undecaprenyl-diphospho-N-acetylmuramoyl-(N-acetylglucosamine)-L-ala-D-glu-meso-2,6-diaminopimeloyl-D-ala-D-ala + UDP in the cytosol. UDP-N-acetylglucosamine-N-acetylmuramyl-(pentapeptide)pyrophosphoryl-undecaprenol N-acetylglucosamine transferase (EC 2.4.1.227), encoded by WP_011530318.1 or WP_011530759.1.
- ATP [cytosol] + CoA [cytosol] + Decanoate (n-C10:0) [periplasm] + H+ [periplasm] → AMP [cytosol] + Decanoyl-CoA (n-C10:0CoA) [cytosol] + H+ [cytosol] + Diphosphate [cytosol]. Fatty-acid-CoA ligase (decanoate transport via vectoral Co-A coupling), encoded by WP_011529571.1.
- Decanoyl-CoA (n-C10:0CoA) + H2O → CoA + Decanoate (n-C10:0) + H+ in the cytosol. Fatty-acid-CoA thioesterase (decanoate) (EC 3.1.2.2), no gene assigned.
- ATP [cytosol] + CoA [cytosol] + Dodecanoate (n-C12:0) [periplasm] + H+ [periplasm] → AMP [cytosol] + Dodecanoyl-CoA (n-C12:0CoA) [cytosol] + H+ [cytosol] + Diphosphate [cytosol]. Fatty-acid-CoA ligase (dodecanoate transport via vectoral Co-A coupling), encoded by WP_011529571.1.
- ATP [cytosol] + CoA [cytosol] + H+ [periplasm] + Tetradecanoate (n-C14:0) [periplasm] → AMP [cytosol] + H+ [cytosol] + Diphosphate [cytosol] + Tetradecanoyl-CoA (n-C14:0CoA) [cytosol]. Fatty-acid-CoA ligase (tetradecanoate transport via vectoral Co-A coupling), encoded by WP_011529571.1.
- H2O + Tetradecanoyl-CoA (n-C14:0CoA) → CoA + H+ + Tetradecanoate (n-C14:0) in the cytosol. Fatty-acid-CoA thioesterase (tetradecanoate) (EC 3.1.2.2), encoded by WP_083807151.1.
- ATP [cytosol] + CoA [cytosol] + H+ [periplasm] + Tetradecenoate (n-C14:1) [periplasm] → AMP [cytosol] + H+ [cytosol] + Diphosphate [cytosol] + Tetradecenoyl-CoA (n-C14:1CoA) [cytosol]. Fatty-acid-CoA ligase (tetradecenoate transport via vectoral Co-A coupling), encoded by WP_011529571.1.
- H2O + Tetradecenoyl-CoA (n-C14:1CoA) → CoA + H+ + Tetradecenoate (n-C14:1) in the cytosol. Fatty-acid-CoA thioesterase (tetradecenoate), no gene assigned.
- ATP [cytosol] + CoA [cytosol] + H+ [periplasm] + Hexadecanoate (n-C16:0) [periplasm] → AMP [cytosol] + H+ [cytosol] + Palmitoyl-CoA (n-C16:0CoA) [cytosol] + Diphosphate [cytosol]. Fatty-acid-CoA ligase (hexadecanoate transport via vectoral Co-A coupling), encoded by WP_011529571.1.
- H2O + Palmitoyl-CoA (n-C16:0CoA) → CoA + H+ + Hexadecanoate (n-C16:0) in the cytosol. Fatty-acid-CoA thioesterase (hexadecanoate) (EC 3.1.2.22), encoded by WP_083807151.1.
- ATP [cytosol] + CoA [cytosol] + H+ [periplasm] + Hexadecenoate (n-C16:1) [periplasm] → AMP [cytosol] + H+ [cytosol] + Hexadecenoyl-CoA (n-C16:1CoA) [cytosol] + Diphosphate [cytosol]. Fatty-acid-CoA ligase (hexadecenoate transport via vectoral Co-A coupling), encoded by WP_011529571.1.
- H2O + Hexadecenoyl-CoA (n-C16:1CoA) → CoA + H+ + Hexadecenoate (n-C16:1) in the cytosol. Fatty-acid-CoA thioesterase (hexadecenoate), encoded by WP_083807151.1.
- ATP [cytosol] + CoA [cytosol] + H+ [periplasm] + Octadecanoate (n-C18:0) [periplasm] → AMP [cytosol] + H+ [cytosol] + Diphosphate [cytosol] + Stearoyl-CoA (n-C18:0CoA) [cytosol]. Fatty-acid-CoA ligase (octadecanoate transport via vectoral Co-A coupling), encoded by WP_011529571.1.
- H2O + Stearoyl-CoA (n-C18:0CoA) → CoA + H+ + Octadecanoate (n-C18:0) in the cytosol. Fatty-acid-CoA thioesterase (octadecanoate) (EC 3.1.2.2), no gene assigned.
- ATP [cytosol] + CoA [cytosol] + H+ [periplasm] + Octadecenoate (n-C18:1) [periplasm] → AMP [cytosol] + H+ [cytosol] + Octadecenoyl-CoA (n-C18:1CoA) [cytosol] + Diphosphate [cytosol]. Fatty-acid-CoA ligase (octadecenoate transport via vectoral Co-A coupling), encoded by WP_011529571.1.
- H2O + Octadecenoyl-CoA (n-C18:1CoA) → CoA + H+ + Octadecenoate (n-C18:1) in the cytosol. Fatty-acid-CoA thioesterase (octadecenoate), no gene assigned.
- ATP [cytosol] + CoA [cytosol] + H+ [periplasm] + Hexanoate (n-C6:0) [periplasm] → AMP [cytosol] + H+ [cytosol] + Hexanoyl-CoA (n-C6:0CoA) [cytosol] + Diphosphate [cytosol]. Fatty-acid-CoA ligase (hexanoate transport via vectoral Co-A coupling), encoded by WP_011529571.1.
- ATP [cytosol] + CoA [cytosol] + H+ [periplasm] + Octanoate (n-C8:0) [periplasm] → AMP [cytosol] + H+ [cytosol] + Octanoyl-CoA (n-C8:0CoA) [cytosol] + Diphosphate [cytosol]. Fatty-acid-CoA ligase (octanoate transport via vectoral Co-A coupling), encoded by WP_011529571.1.
- Acetyl-CoA + D-Glucosamine 1-phosphate → N-Acetyl-D-glucosamine 1-phosphate + CoA + H+ in the cytosol. Glucosamine-1-phosphate N-acetyltransferase (EC 2.3.1.157), encoded by WP_011531088.1.
- N-Acetyl-D-glucosamine 1-phosphate + H+ + UTP → Diphosphate + UDP-N-acetyl-D-glucosamine in the cytosol. UDP-N-acetylglucosamine diphosphorylase (EC 2.7.7.23), encoded by WP_011531088.1.
- Phosphoenolpyruvate + UDP-N-acetyl-D-glucosamine → Phosphate + UDP-N-acetyl-3-O-(1-carboxyvinyl)-D-glucosamine in the cytosol. UDP-N-acetylglucosamine 1-carboxyvinyltransferase (EC 2.5.1.7), encoded by WP_011530517.1.
- H+ + NADPH + UDP-N-acetyl-3-O-(1-carboxyvinyl)-D-glucosamine → NADP+ + UDP-N-acetylmuramate in the cytosol. UDP-N-acetylenolpyruvoylglucosamine reductase (EC 1.3.1.98), encoded by WP_011530761.1.
- L-Alanine + ATP + UDP-N-acetylmuramate → ADP + H+ + Phosphate + UDP-N-acetylmuramoyl-L-alanine in the cytosol. UDP-N-acetylmuramoyl-L-alanine synthetase (EC 6.3.2.8), encoded by WP_011530760.1.
- ATP + D-Glutamate + UDP-N-acetylmuramoyl-L-alanine → ADP + H+ + Phosphate + UDP-N-acetylmuramoyl-L-alanyl-D-glutamate in the cytosol. UDP-N-acetylmuramoyl-L-alanyl-D-glutamate synthetase (EC 6.3.2.9), encoded by WP_049783004.1.
- Meso-2,6-Diaminoheptanedioate + ATP + UDP-N-acetylmuramoyl-L-alanyl-D-glutamate → ADP + H+ + Phosphate + UDP-N-acetylmuramoyl-L-alanyl-D-gamma-glutamyl-meso-2,6-diaminopimelate in the cytosol. UDP-N-acetylmuramoyl-L-alanyl-D-glutamyl-meso-2,6-diaminopimelate synthetase (EC 6.3.2.13), encoded by WP_011529249.1.
- D-Glucose 1-phosphate + H+ + UTP → Diphosphate + UDPglucose in the cytosol. UTP-glucose-1-phosphate uridylyltransferase (irreversible) (EC 2.7.7.9), encoded by WP_041220925.1.
- H2O + 2 NAD+ + UDPglucose → 3 H+ + 2 NADH + UDP-D-glucuronate in the cytosol. UDPglucose 6-dehydrogenase (EC 1.1.1.22), encoded by WP_011525920.1.
- D-Fructose 6-phosphate + L-Glutamine → D-Glucosamine 6-phosphate + L-Glutamate in the cytosol. Glutamine-fructose-6-phosphate transaminase (EC 2.6.1.16), encoded by WP_011525942.1 or WP_011529161.1.
- D-Glucosamine 1-phosphate ⇌ D-Glucosamine 6-phosphate in the cytosol. Phosphoglucosamine mutase (EC 5.4.2.10), encoded by WP_011530792.1 or WP_011530998.1.
- D-Glutamate ⇌ L-Glutamate in the cytosol. Glutamate racemase (EC 5.1.1.3), encoded by WP_011531205.1.
- H2O + 1D-myo-Inositol 1-phosphate → Myo-Inositol + Phosphate in the cytosol. Myo-inositol 1-phosphatase (EC 3.1.3.25), encoded by WP_041221025.1.
- 2 Undecaprenyl-diphospho-N-acetylmuramoyl-(N-acetylglucosamine)-L-ala-D-glu-meso-2,6-diaminopimeloyl-D-ala-D-ala → 2 H+ + Two linked disacharide pentapeptide murein units (uncrosslinked, middle of chain) + 2 Undecaprenyl diphosphate in the extracellular space. Murein polymerizing transglycosylase, encoded by WP_011525592.1.
- Two linked disacharide pentapeptide murein units (uncrosslinked, middle of chain) → D-Alanine + Two disacharide linked murein units, pentapeptide crosslinked tetrapeptide (A2pm->D-ala) (middle of chain) in the extracellular space. Murein crosslinking transpeptidase 1A:(A2pm->D-ala) (periplasm), encoded by WP_011525592.1.
- Two linked disacharide pentapeptide murein units (uncrosslinked, middle of chain) → D-Alanyl-D-alanine + Two disacharide linked murein units, pentapeptide corsslinked tripeptide (A2pm->A2pm) (middle of chain) in the extracellular space. Murein crosslinking transpeptidase 1B:(A2pm->A2pm) (periplasm), encoded by WP_011525592.1.
- Two linked disacharide pentapeptide murein units (uncrosslinked, middle of chain) + Undecaprenyl-diphospho-N-acetylmuramoyl-(N-acetylglucosamine)-L-ala-D-glu-meso-2,6-diaminopimeloyl-D-ala-D-ala → H+ + Three linked disacharide pentapeptide murein units (uncrosslinked, middle of chain) + Undecaprenyl diphosphate in the extracellular space. Murein polymerizing transglycosylase 2 (three linked units), encoded by WP_011525592.1.
- Three linked disacharide pentapeptide murein units (uncrosslinked, middle of chain) → 2 D-Alanine + Three disacharide linked murein units (pentapeptide crosslinked tetrapeptide (A2pm->D-ala) tetrapeptide corsslinked tetrapeptide (A2pm->D-ala)) (middle of chain) in the extracellular space. Murein crosslinking transpeptidase 1A:(A2pm->D-ala) (periplasm), encoded by WP_011525592.1.
- H2O + Undecaprenyl diphosphate → H+ + Phosphate + Undecaprenyl phosphate in the extracellular space. Undecaprenyl-diphosphatase (periplasm), encoded by WP_011530187.1.
- DTDP-4-dehydro-6-deoxy-L-mannose + H+ + NADPH → DTDP-L-rhamnose + NADP+ in the cytosol. DTDP-4-dehydrorhamnose reductase (EC 1.1.1.133), encoded by WP_011531128.1.
- H2O + Undecaprenyl diphosphate → H+ + Phosphate + Undecaprenyl phosphate in the cytosol. Undecaprenyl-diphosphatase, encoded by WP_011526022.1 or WP_011530187.1.
- GDP-D-mannose + H2O → GMP + 2 H+ + D-Mannose 1-phosphate in the cytosol. GDP-mannose phyrophosphatase (EC 3.6.1.21), no gene assigned.
- GDP + H+ + D-Mannose 1-phosphate → GDP-D-mannose + Phosphate in the cytosol. Mannose-1-phosphate guanylyltransferase (GDP) (EC 2.7.7.22), encoded by WP_011529488.1.

Genes: WP_011530316.1, WP_011525653.1, WP_011529581.1, WP_011529833.1, WP_011529960.1, WP_011530461.1, WP_011529579.1, WP_011529583.1, WP_011530811.1, WP_011530520.1, WP_011531420.1, WP_011529582.1, WP_011531240.1, WP_011529409.1, WP_083807151.1, WP_011529571.1, WP_011531088.1, WP_041220925.1, WP_011525942.1, WP_011529161.1, WP_011531205.1, WP_011529488.1, WP_011525592.1, WP_041221025.1, WP_041221707.1, WP_011530792.1, WP_011530998.1, WP_011531128.1, WP_011529249.1, WP_011530517.1, WP_011530318.1, WP_011530759.1, WP_049783004.1, WP_011530760.1, WP_011530761.1, WP_011526022.1, WP_011530187.1, WP_011525920.1, WP_011530849.1

Subsystem: Cell Envelope Biosynthesis